Pathway: Porphyrin metabolism - Leishmania mexicana
KEGG pathway lmi00860
Organism: Leishmania mexicana (Eukaryotes > Protists > Euglenozoa > Kinetoplasts)
The steps and any description are KEGG's general ones. This genome's genes are matched to them by orthology.
Only part of this genome's gene assignments is listed here.
Class: Metabolism > Metabolism of cofactors and vitamins

Reactions
L-Glutamate => L-Glutamyl-tRNA(Glu). tRNA(Glu) + L-Glutamate + ATP <=> L-Glutamyl-tRNA(Glu) + Diphosphate + AMP (R05578, EC 6.1.1.17). Catalysed by glutamyl-tRNA synthetase: LMXM_29_3240.
Coproporphyrinogen III => Protoporphyrinogen IX. Coproporphyrinogen III + Oxygen <=> Protoporphyrinogen IX + 2 CO2 + 2 H2O (R03220, EC 1.3.3.3). Catalysed by coproporphyrinogen III oxidase: LMXM_06_1270.
Protoporphyrinogen IX => Protoporphyrin. Protoporphyrinogen IX + 3 Quinone <=> Protoporphyrin + 3 Hydroquinone (R09489, EC 1.3.5.3). Catalysed by menaquinone-dependent protoporphyrinogen oxidase: LMXM_06_1280.
Protoporphyrin => Heme. Protoporphyrin + Fe2+ <=> Heme + 2 H+ (R00310, EC 4.98.1.1). Catalysed by protoporphyrin/coproporphyrin ferrochelatase: LMXM_17_1460.
Coproporphyrin III => Fe-coproporphyrin III. Fe-coproporphyrin III + 2 H+ <=> Coproporphyrin III + Fe2+ (R11329, EC 4.99.1.9). Catalysed by protoporphyrin/coproporphyrin ferrochelatase: LMXM_17_1460.
Fe2+ => Fe3+. Oxygen + 4 Fe2+ + 4 H+ <=> 4 Fe3+ + 2 H2O (R00078, EC 1.16.3.1). Catalysed by frataxin: LMXM_25_1050.
Heme => Heme O. Heme + H2O + trans,trans-Farnesyl diphosphate <=> Heme O + Diphosphate (R07411, EC 2.5.1.141). Catalysed by heme o synthase: LMXM_23_1520.
Heme O => Heme A. Heme O + H2O + 2 Acceptor <=> Heme A + 2 Reduced acceptor (R07412, EC 1.17.99.9). Catalysed by heme a synthase: LMXM_28_2680.
